L-leucine biosynthesis in Streptomyces hoynatensis

Class: Amino-acid biosynthesis. Proteins placed by automatic annotation (unreviewed entries).

Sub-pathway: L-leucine from 3-methyl-2-oxobutanoate
Step 1 of 4: 2-isopropylmalate synthase (EC 2.3.3.13). Genes: leuA (D7294_04140, A0A3A9ZEF7)
  3-methyl-2-oxobutanoate + acetyl-CoA + H2O = (2S)-2-isopropylmalate + CoA + H(+) [RHEA:21524]
Step 2 of 4: 3-isopropylmalate dehydratase (EC 4.2.1.33). Genes: leuD (D7294_23645, A0A3A9YRZ8), leuC (D7294_23650, A0A3A9YS66)
  (2R,3S)-3-isopropylmalate = (2S)-2-isopropylmalate [RHEA:32287]
Step 3 of 4: 3-isopropylmalate dehydrogenase (EC 1.1.1.85). Genes: leuB (D7294_16650, A0A3A9YXG3)
  (2R,3S)-3-isopropylmalate + NAD(+) = 4-methyl-2-oxopentanoate + CO2 + NADH [RHEA:32271]
Step 4 of 4: branched-chain-amino-acid transaminase (EC 2.6.1.42). Genes: D7294_16645 (A0A3A9YYX7)
  L-valine + 2-oxoglutarate = 3-methyl-2-oxobutanoate + L-glutamate [RHEA:24813]
  L-leucine + 2-oxoglutarate = 4-methyl-2-oxopentanoate + L-glutamate [RHEA:18321]
  L-isoleucine + 2-oxoglutarate = (S)-3-methyl-2-oxopentanoate + L-glutamate [RHEA:24801]
